Pyruvate oxidation in Candidatus Pacearchaeota archaeon

Genome GCA_026016245.1 (Other_Archaea); 1 of 10 orthologous groups present.

- PorG, Pyruvate:ferredoxin oxidoreductase or related 2-oxoacid:ferredoxin oxidoreductase, gamma subunit (COG1014; EC 1.2.7.1): IB618_03930 (UZE93884.1, 186 aa)
  2 oxidized [2Fe-2S]-[ferredoxin] + pyruvate + CoA = 2 reduced [2Fe-2S]-[ferredoxin] + acetyl-CoA + CO2 + H(+)
Not found in this genome: AcoB (COG0022), AceF (COG0508), PorA (COG0674), PorB (COG1013), AcoA (COG1071), PorD (COG1144), PflD (COG1882), AceE (COG2609), PDC1 (COG3961)
